Aromatic Compounds Degradation, B Ketoadipate pathway in Bacillus marisflavi JCM 11544
Subsystem of EMBL GEMs Bacillus marisflavi JCM 11544, a genome-scale metabolic model of Bacillus marisflavi JCM 11544. It holds 6 reactions and 2 genes.
The model file names no subsystems; reactions are grouped by the subsystem or pathway that their identifiers have in BiGG, VMH, KEGG or MetaCyc, so a group may be only a fragment of its pathway.

1. Dehydroshikimate dehydratase, EC 4.2.1.118
   3-Dehydroshikimate -> H2O + 3,4-Dihydroxybenzoate  (cytosol)

2. Protocatechuate 3 4 dioxygenase, EC 1.13.11.3
   O2 + 3,4-Dihydroxybenzoate -> 2 H+ + Cis,cis-Butadiene-1,2,4-tricarboxylate  (cytosol)

3. MUCCY kt, EC 5.5.1.2
   H+ + Cis,cis-Butadiene-1,2,4-tricarboxylate -> 4-Carboxymuconolactone  (cytosol)

4. 4CMLCL kt, EC 4.1.1.44
   H+ + 4-Carboxymuconolactone -> CO2 + 5-Oxo-4,5-dihydrofuran-2-acetate  (cytosol)
   Genes: WP_053429734.1

5. 3-oxoadipate enol-lactone hydrolase, EC 3.1.1.24
   H2O + 5-Oxo-4,5-dihydrofuran-2-acetate -> H+ + 3-Oxoadipate  (cytosol)
   Genes: WP_053428171.1

6. 3-oxoadipate CoA-transferase, EC 2.8.3.6
   Succinyl-CoA + 3-Oxoadipate -> 3-Oxoadipyl-CoA + Succinate  (cytosol)